Glycine betaine biosynthesis III

Organism: Oryza sativa aus subgroup
Source: Plant Reactome R-OKA-1119579

Inferred computationally, by protein orthology, from the curated rice pathway; names of forms and residue numbers follow that pathway's proteins.

Part of: Amino acid biosynthesis

Steps:

Step 1. betaine-aldehyde dehydrogenase
BETALD + NAD+ + H2O -> BET + NADH
Takes place in: chloroplast
Catalyst: Homologues of BADH2, betaine-aldehyde dehydrogenase (NAD+) activity (EC 1.2.1.8)
Where:
  BETALD = betaine aldehyde
  BET = glycine betaine
  Homologues of BADH2 = any of Os04t0464200-01, Os08t0424500-01

Participating genes (2): Os04t0464200-01, Os08t0424500-01